# Cell division > DNA replication > initiation > auxiliary factor (CDC45)

Organism: Zea mays
Source: MapMan bin assignment (MapMan store resource 537)

Genes assigned to this bin (2):
- LOC100383027 (cell division cycle 45)
- Zm00001d044661

Identifier: 13.1.2.1
Parent bin: Cell division > DNA replication > initiation
